Organism: Taylorella asinigenitalis MCE3, genome GCF_000226625.1 (Betaproteobacteria); 14 of 15 orthologous groups of one pathway present.

- NuoB, NADH:ubiquinone oxidoreductase 20 kD subunit (chain B) or related Fe-S oxidoreductase (COG0377; EC 7.1.1.2): TASI_RS02340 (WP_014111154.1, 159 aa)
- NuoD, NADH:ubiquinone oxidoreductase 49 kD subunit (chain D) (COG0649; EC 7.1.1.2): TASI_RS02350 (WP_014111156.1, 418 aa)
- NuoK, NADH:ubiquinone oxidoreductase subunit 11 or 4L (chain K) (COG0713; EC 7.1.1.2): TASI_RS02385 (WP_014111163.1, 107 aa)
- NuoA, NADH:ubiquinone oxidoreductase subunit 3 (chain A) (COG0838; EC 7.1.1.2): TASI_RS02335 (WP_014111153.1, 118 aa)
- NuoJ, NADH:ubiquinone oxidoreductase subunit 6 (chain J) (COG0839; EC 7.1.1.2): TASI_RS02380 (WP_014111162.1, 294 aa)
- NuoC, NADH:ubiquinone oxidoreductase 27 kD subunit (chain C) (COG0852; EC 7.1.1.2): TASI_RS02345 (WP_014111155.1, 204 aa)
- NuoH, NADH:ubiquinone oxidoreductase subunit 1 (chain H) (COG1005; EC 7.1.1.2): TASI_RS02370 (WP_248646267.1, 337 aa)
- NuoN, NADH:ubiquinone oxidoreductase subunit 2 (chain N) (COG1007; EC 7.1.1.2): TASI_RS02400 (WP_014111166.1, 494 aa)
- NuoM, NADH:ubiquinone oxidoreductase subunit 4 (chain M) (COG1008; EC 7.1.1.2): TASI_RS02395 (WP_014111165.1, 493 aa)
- NuoL, Membrane H+-translocase/NADH:ubiquinone oxidoreductase subunit 5 (chain L)/Multisubunit Na+/H+ antiporter, MnhA subunit (COG1009; EC 7.1.1.2): TASI_RS02390 (WP_044977977.1, 679 aa), TASI_RS04185 (WP_044978055.1, 950 aa)
- NuoG, NADH dehydrogenase/NADH:ubiquinone oxidoreductase 75 kD subunit (chain G) (COG1034; EC 7.1.1.2): TASI_RS02365 (WP_014111159.1, 797 aa)
- NuoI, Formate hydrogenlyase subunit 6/NADH:ubiquinone oxidoreductase 23 kD subunit (chain I) (COG1143; EC 7.1.1.2): TASI_RS01665 (WP_014111021.1, 83 aa), TASI_RS02375 (WP_241685397.1, 143 aa)
- NuoF, NADH:ubiquinone oxidoreductase, NADH-binding 51 kD subunit (chain F) (COG1894; EC 7.1.1.2): TASI_RS02360 (WP_014111158.1, 452 aa)
- NuoE, NADH:ubiquinone oxidoreductase 24 kD subunit (chain E) (COG1905; EC 7.1.1.2): TASI_RS02355 (WP_014111157.1, 214 aa)
Not found in this genome: NDUFA12 (COG3761)

Pathway or system: NADH dehydrogenase.
